UDP-alpha-D-glucuronate biosynthesis in Paenibacillus stellifer

Class: Nucleotide-sugar biosynthesis. Proteins placed by automatic annotation (unreviewed entries).

Sub-pathway: UDP-alpha-D-glucuronate from UDP-alpha-D-glucose
Step 1 of 1: UDP-glucose 6-dehydrogenase (EC 1.1.1.22). Genes: PSTEL_20670 (A0A089LYF6), PSTEL_05780 (A0A089N1U2)
  UDP-alpha-D-glucose + 2 NAD(+) + H2O = UDP-alpha-D-glucuronate + 2 NADH + 3 H(+) [RHEA:23596]
